MapMan bin: Vesicle trafficking > post-Golgi trafficking > clathrin coated vesicle (CCV) machinery > AP-2 cargo adaptor complex > large subunit beta (AP1/2B)
Species: Physcomitrium patens
Database: MapMan bin assignment (PLAZA 5.0)
Identifier: 22.3.1.3.2
Parent bin: Vesicle trafficking > post-Golgi trafficking > clathrin coated vesicle (CCV) machinery > AP-2 cargo adaptor complex

Genes assigned to this bin (3):
- LOC112290083 (beta-adaptin-like protein C)
- LOC112291387 (beta-adaptin-like protein B)
- LOC112293317 (beta-adaptin-like protein C)
